Organism: Chanos chanos. Proteins placed by automatic annotation (unreviewed entries).

Member: deoxyhypusine monooxygenase (EC 1.14.99.29). Genes: dohh (A0A6J2W6U4)
  [eIF5A protein]-deoxyhypusine + AH2 + O2 = [eIF5A protein]-hypusine + A + H2O [RHEA:14101]

Pathway: eIF5A hypusination (protein modification) in Chanos chanos.
